MapMan bin: Phytohormone action > cytokinin > perception and signal transduction > receptor protein (AHK)
Species: Zoysia japonica ssp. nagirizaki
Database: MapMan bin assignment (PLAZA 5.0)
Identifier: 11.4.2.1
Parent bin: Phytohormone action > cytokinin > perception and signal transduction

Genes assigned to this bin (4):
- Zjn_sc00007.1.g05380.1.sm.mkhc
- Zjn_sc00013.1.g02370.1.sm.mkhc
- Zjn_sc00022.1.g01920.1.sm.mkhc
- Zjn_sc00034.1.g02730.1.sm.mkhc
